MapMan bin: Photosynthesis > photophosphorylation > photosystem II > LHC-II complex > component LHCb6
Species: Trifolium pratense
Database: MapMan bin assignment (PLAZA 5.0)
Identifier: 1.1.1.1.4
Parent bin: Photosynthesis > photophosphorylation > photosystem II > LHC-II complex

Genes assigned to this bin (1):
- TPR.G13606
